Organism: Beta vulgaris
Source: MapMan bin assignment (PLAZA 5.0)

Genes assigned to this bin (5):
EL10Ac1g02334, EL10Ac2g04154, EL10Ac5g12711, EL10Ac6g13714, EL10Ac8g20128

MapMan bin: RNA biosynthesis > transcriptional regulation > Homeobox  transcription factor superfamily > transcription factor (KNOX)
Identifier: 15.5.3.4
Parent bin: RNA biosynthesis > transcriptional regulation > Homeobox  transcription factor superfamily
